A KEGG organism pathway
Organism: Enterococcus silesiacus (Prokaryotes > Bacteria > Bacilli > Enterococcus)
Projected from a reference pathway through KEGG orthologs, so not all of it need apply to this organism.

Reactions:
7-Methyl-3-oxo-6-octenoyl-CoA => 5-Methylhex-4-enoyl-CoA. 7-Methyl-3-oxo-6-octenoyl-CoA + CoA <=> 5-Methylhex-4-enoyl-CoA + Acetyl-CoA (R08091, EC 2.3.1.16). Catalysed by acetyl-CoA acyltransferase: ATZ33_03105.
5-Methyl-3-oxo-4-hexenoyl-CoA => 3-Methylcrotonyl-CoA. 5-Methyl-3-oxo-4-hexenoyl-CoA + CoA <=> 3-Methylcrotonyl-CoA + Acetyl-CoA (R08095, EC 2.3.1.16). Catalysed by acetyl-CoA acyltransferase: ATZ33_03105.

This pathway is Pinene, camphor and geraniol degradation - Enterococcus silesiacus.
KEGG pathway ess00907
Class: Metabolism > Metabolism of terpenoids and polyketides
